Pathway: Carbon fixation in photosynthetic organisms - Komagataeibacter saccharivorans
KEGG pathway ksc00710
Organism: Komagataeibacter saccharivorans (Prokaryotes > Bacteria > Alphaproteobacteria > Komagataeibacter)
Genes are placed on KEGG's reference pathway by orthology. The organism may not use every step.
Class: Metabolism > Energy metabolism

Reductive pentose phosphate cycle (Calvin cycle) (module M00165, partly present):
(1) CO2 + D-Ribulose 1,5-bisphosphate => 3-Phospho-D-glycerate. Reaction R00024. No gene is listed for this step.
(2) 3-Phospho-D-glycerate => 3-Phospho-D-glyceroyl phosphate. ATP + 3-Phospho-D-glycerate <=> ADP + 3-Phospho-D-glyceroyl phosphate (R01512, EC 2.7.2.3). Catalysed by phosphoglycerate kinase: pgk (CD178_00616).
(3) 3-Phospho-D-glyceroyl phosphate => D-Glyceraldehyde 3-phosphate. D-Glyceraldehyde 3-phosphate + Orthophosphate + NAD+ <=> 3-Phospho-D-glyceroyl phosphate + NADH + H+ (R01061, EC 1.2.1.12). Catalysed by glyceraldehyde 3-phosphate dehydrogenase (phosphorylating): gap (CD178_00615).
(4) D-Glyceraldehyde 3-phosphate <=> Glycerone phosphate (R01015, EC 5.3.1.1). Catalysed by triosephosphate isomerase (TIM): tpiA (CD178_02178).
(5) D-Glyceraldehyde 3-phosphate + Glycerone phosphate => D-Fructose 1,6-bisphosphate. D-Fructose 1,6-bisphosphate <=> Glycerone phosphate + D-Glyceraldehyde 3-phosphate (R01068, EC 4.1.2.13). Catalysed by fructose-bisphosphate aldolase, class I: fda (CD178_02976); fructose-bisphosphate aldolase, class II: fba (CD178_02815).
(6) D-Fructose 1,6-bisphosphate => D-Fructose 6-phosphate. D-Fructose 1,6-bisphosphate + H2O <=> D-Fructose 6-phosphate + Orthophosphate (R00762, EC 3.1.3.11). Catalysed by fructose-1,6-bisphosphatase II / sedoheptulose-1,7-bisphosphatase: glpX (CD178_02816).
(7) D-Fructose 6-phosphate + D-Glyceraldehyde 3-phosphate <=> D-Erythrose 4-phosphate + D-Xylulose 5-phosphate (R01067, EC 2.2.1.1). Catalysed by transketolase: tkt_1 (CD178_00614), tkt_2 (CD178_00835).
(8) D-Erythrose 4-phosphate + Glycerone phosphate => Sedoheptulose 1,7-bisphosphate. Sedoheptulose 1,7-bisphosphate <=> Glycerone phosphate + D-Erythrose 4-phosphate (R01829, EC 4.1.2.13). Catalysed by fructose-bisphosphate aldolase, class I: fda; fructose-bisphosphate aldolase, class II: fba.
(9) From the product of step 7: D-Erythrose 4-phosphate + D-Fructose 6-phosphate => Sedoheptulose 7-phosphate + D-Glyceraldehyde 3-phosphate. Sedoheptulose 7-phosphate + D-Glyceraldehyde 3-phosphate <=> D-Erythrose 4-phosphate + D-Fructose 6-phosphate (R08575, EC 2.2.1.2). Catalysed by transaldolase / glucose-6-phosphate isomerase: tal (CD178_00834).
(10) From the product of step 8: Sedoheptulose 1,7-bisphosphate => Sedoheptulose 7-phosphate. Sedoheptulose 1,7-bisphosphate + H2O <=> Sedoheptulose 7-phosphate + Orthophosphate (R01845, EC 3.1.3.11, 3.1.3.37). Catalysed by fructose-1,6-bisphosphatase II / sedoheptulose-1,7-bisphosphatase: glpX.
(11) Sedoheptulose 7-phosphate + D-Glyceraldehyde 3-phosphate <=> D-Ribose 5-phosphate + D-Xylulose 5-phosphate (R01641, EC 2.2.1.1). Catalysed by transketolase: tkt_1, tkt_2.
(12) D-Ribose 5-phosphate <=> D-Ribulose 5-phosphate (R01056, EC 5.3.1.6). Catalysed by ribose 5-phosphate isomerase A: rpiA (CD178_00828).
(13) From the product of step 11: D-Xylulose 5-phosphate => D-Ribulose 5-phosphate. D-Ribulose 5-phosphate <=> D-Xylulose 5-phosphate (R01529, EC 5.1.3.1). Catalysed by ribulose-phosphate 3-epimerase: rpe (CD178_00688).
(14) D-Ribulose 5-phosphate => D-Ribulose 1,5-bisphosphate. Reaction R01523. No gene is listed for this step.

C4-dicarboxylic acid cycle, NADP - malic enzyme type (module M00172, partly present):
(1) Phosphoenolpyruvate => Oxaloacetate. Orthophosphate + Oxaloacetate <=> H2O + Phosphoenolpyruvate + CO2 (R00345, EC 4.1.1.31). Catalysed by phosphoenolpyruvate carboxylase: CD178_01996.
(2) Oxaloacetate => (S)-Malate. Reaction R00343. No gene is listed for this step.
(3) (S)-Malate <=> Pyruvate + CO2. Reaction R00216. No gene is listed for this step.
(4) Pyruvate => Phosphoenolpyruvate. ATP + Pyruvate + Orthophosphate <=> AMP + Phosphoenolpyruvate + Diphosphate (R00206, EC 2.7.9.1). Catalysed by pyruvate, orthophosphate dikinase: ppdK (CD178_01743).
